Inositol phosphate metabolism in Lachnoclostridium sp. UBA2905 (metagenomic species pangenome msp_0829)
Subsystem of Gut microbiome atlas model msp_0829, a genome-scale metabolic model of Lachnoclostridium sp. UBA2905 (metagenomic species pangenome msp_0829). It holds 3 reactions.
The model file names no subsystems; reactions are grouped by the subsystem or pathway that their identifiers have in BiGG, VMH, KEGG or MetaCyc, so a group may be only a fragment of its pathway.

reaction | equation | compartment | EC | gene rule | PMID
myo-Inositol 1-phosphate phosphahydrolase | H2O + Inositol 1-phosphate → Phosphate + H+ + L-Inositol | cytosol | 3.1.3.25 | - | -
myo-Inositol 4-phosphate phosphahydrolase | H2O + Inositol 4-phosphate → Phosphate + H+ + L-Inositol | cytosol | 3.1.3.25 | - | -
2,4,6/3,5-Pentahydroxycyclohexanone hydro-lyase | 2-Inosose → H2O + DKDI | cytosol | 4.2.1.44 | - | -